MapMan bin: External stimuli response > pathogen > pattern-triggered immunity (PTI) network > bacterial elicitor response > FLS2-BAK1 flagellin receptor complex > dynamically associated protein kinase (BIK1)
Species: Sorghum bicolor
Database: MapMan bin assignment (PLAZA 5.0)
Identifier: 26.9.1.1.1.3
Parent bin: External stimuli response > pathogen > pattern-triggered immunity (PTI) network > bacterial elicitor response > FLS2-BAK1 flagellin receptor complex

Genes assigned to this bin (3):
- LOC8057041 (probable serine/threonine-protein kinase PBL10)
- LOC8068666 (probable serine/threonine-protein kinase PBL11)
- LOC8081506 (probable serine/threonine-protein kinase PBL10)
